Transcriptional Regulation by VENTX

Organism: Canis familiaris
Source: Reactome R-CFA-8853884

Inferred computationally, by protein orthology, from the curated human pathway; names of forms and residue numbers follow that pathway's proteins.

Evidence (PubMed): 24706756, 26208636, 28654420, 20833819, 29872044, 20028861, 25633035, 8898218, 30590909, 22606298, 18031719, 21679462, 21325273, 10948449, 21670496, 11493559, 11549314, 27175592

Parent pathway: Generic Transcription Pathway

Steps:

(1) VENTX disrupts binding of CTNNB1 (beta-catenin) to TCF4 or LEF1
Inputs: VENTX + CTNNB1:TCF7L2,LEF1:CCND1 Gene
Outputs: VENTX:TCF4,LEF1:CCND1 Gene + CTNNB1
Location: nucleoplasm
Where:
  CTNNB1:TCF7L2,LEF1:CCND1 Gene = complex of TCF/LEF:CTNNB1, Ghost homologue of CCND1 gene
  TCF/LEF:CTNNB1 = complex of CTNNB1, TCF4,LEF1
  TCF4,LEF1 = any of LEF1, TCF7L2
  VENTX:TCF4,LEF1:CCND1 Gene = complex of VENTX, Ghost homologue of CCND1 gene, TCF4,LEF1
Evidence (PubMed): 20028861

Members (4): CTNNB1, LEF1, TCF7L2, VENTX